Menaquinone biosynthesis in Methanosarcina mazei Go1

Genome GCF_000007065.1 (Euryarchaeota); 3 of 12 orthologous groups present.

- MenH, 2-succinyl-6-hydroxy-2,4-cyclohexadiene-1-carboxylate synthase (COG0596; EC 4.2.99.20): MM_RS02795 (WP_011032481.1, 270 aa), MM_RS13220 (WP_226987754.1, 326 aa), MM_RS13720 (WP_011034561.1, 264 aa), MM_RS16245 (WP_011035020.1, 264 aa)
- MenE/FadK, O-succinylbenzoic acid-CoA ligase (COG0318; EC 6.2.1.26): MM_RS03210 (WP_048041322.1, 492 aa), MM_RS12410 (WP_011034316.1, 545 aa)
- FadM, 1,4-dihydroxy-2-naphthoyl-CoA hydrolase (COG0824; EC 3.1.2.28): MM_RS12415 (WP_011034317.1, 151 aa)
Not found in this genome: MenF (COG1169), MenD (COG1165), MenC (COG1441), MenB (COG0447), MenA (COG1575), MqnA (COG1427), Add (COG1816), MtnN (COG0775), MqnD (COG2107)
